Organism: Acidiphilium multivorum AIU301. Proteins placed by automatic annotation (unreviewed entries).

Member: D-alanine--D-alanine ligase (EC 6.3.2.4). Genes: ddl (ACMV_00900, F0J155)
  2 D-alanine + ATP = D-alanyl-D-alanine + ADP + phosphate + H(+) [RHEA:11224]
Member: UDP-N-acetylmuramate dehydrogenase (EC 1.3.1.98). Genes: murB (ACMV_00890, F0J154)
  UDP-N-acetyl-alpha-D-muramate + NADP(+) = UDP-N-acetyl-3-O-(1-carboxyvinyl)-alpha-D-glucosamine + NADPH + H(+) [RHEA:12248]
Member: UDP-N-acetylmuramoyl-L-alanine--D-glutamate ligase (EC 6.3.2.9). Genes: murD (ACMV_00850, F0J150)
  UDP-N-acetyl-alpha-D-muramoyl-L-alanine + D-glutamate + ATP = UDP-N-acetyl-alpha-D-muramoyl-L-alanyl-D-glutamate + ADP + phosphate + H(+) [RHEA:16429]
Member: UDP-N-acetylglucosamine 1-carboxyvinyltransferase (EC 2.5.1.7). Genes: murA (ACMV_15530, F0IYP0)
  phosphoenolpyruvate + UDP-N-acetyl-alpha-D-glucosamine = UDP-N-acetyl-3-O-(1-carboxyvinyl)-alpha-D-glucosamine + phosphate [RHEA:18681]
Member: UDP-N-acetylmuramate--L-alanine ligase (EC 6.3.2.8). Genes: murC (ACMV_00880, F0J153)
  UDP-N-acetyl-alpha-D-muramate + L-alanine + ATP = UDP-N-acetyl-alpha-D-muramoyl-L-alanine + ADP + phosphate + H(+) [RHEA:23372]
Member: UDP-N-acetylmuramoyl-L-alanyl-D-glutamate--2,6-diaminopimelate ligase (EC 6.3.2.13). Genes: murE (ACMV_00820, F0J147)
  UDP-N-acetyl-alpha-D-muramoyl-L-alanyl-D-glutamate + meso-2,6-diaminopimelate + ATP = UDP-N-acetyl-alpha-D-muramoyl-L-alanyl-gamma-D-glutamyl-meso-2,6-diaminopimelate + ADP + phosphate + H(+) [RHEA:23676]
Member: peptidoglycan glycosyltransferase (EC 2.4.99.28). Genes: rodA (ACMV_12100, F0IXP7), mrcA (ACMV_17310, F0IZ68)
  [GlcNAc-(1->4)-Mur2Ac(oyl-L-Ala-gamma-D-Glu-L-Lys-D-Ala-D-Ala)](n)-di-trans,octa-cis-undecaprenyl diphosphate + beta-D-GlcNAc-(1->4)-Mur2Ac(oyl-L-Ala-gamma-D-Glu-L-Lys-D-Ala-D-Ala)-di-trans,octa-cis-undecaprenyl diphosphate = [GlcNAc-(1->4)-Mur2Ac(oyl-L-Ala-gamma-D-Glu-L-Lys-D-Ala-D-Ala)](n+1)-di-trans,octa-cis-undecaprenyl diphosphate + di-trans,octa-cis-undecaprenyl diphosphate + H(+) [RHEA:23708]
Member: UDP-N-acetylmuramoyl-tripeptide--D-alanyl-D-alanine ligase (EC 6.3.2.10). Genes: murF (ACMV_00830, F0J148)
  D-alanyl-D-alanine + UDP-N-acetyl-alpha-D-muramoyl-L-alanyl-gamma-D-glutamyl-meso-2,6-diaminopimelate + ATP = UDP-N-acetyl-alpha-D-muramoyl-L-alanyl-gamma-D-glutamyl-meso-2,6-diaminopimeloyl-D-alanyl-D-alanine + ADP + phosphate + H(+) [RHEA:28374]
Member: phospho-N-acetylmuramoyl-pentapeptide-transferase (EC 2.7.8.13). Genes: mraY (ACMV_00840, F0J149)
  UDP-N-acetyl-alpha-D-muramoyl-L-alanyl-gamma-D-glutamyl-meso-2,6-diaminopimeloyl-D-alanyl-D-alanine + di-trans,octa-cis-undecaprenyl phosphate = di-trans,octa-cis-undecaprenyl diphospho-N-acetyl-alpha-D-muramoyl-L-alanyl-D-glutamyl-meso-2,6-diaminopimeloyl-D-alanyl-D-alanine + UMP [RHEA:28386]
Member: undecaprenyldiphospho-muramoylpentapeptide beta-N-acetylglucosaminyltransferase (EC 2.4.1.227). Genes: murG (ACMV_00870, F0J152)
  di-trans,octa-cis-undecaprenyl diphospho-N-acetyl-alpha-D-muramoyl-L-alanyl-D-glutamyl-meso-2,6-diaminopimeloyl-D-alanyl-D-alanine + UDP-N-acetyl-alpha-D-glucosamine = di-trans,octa-cis-undecaprenyl diphospho-[N-acetyl-alpha-D-glucosaminyl-(1->4)]-N-acetyl-alpha-D-muramoyl-L-alanyl-D-glutamyl-meso-2,6-diaminopimeloyl-D-alanyl-D-alanine + UDP + H(+) [RHEA:31227]
Other members. Genes: dacC (ACMV_02750, F0J236), ACMV_06750 (F0J4H0), murJ (ACMV_08680, F0J5G6)

Pathway: peptidoglycan biosynthesis (cell wall biogenesis) in Acidiphilium multivorum AIU301.
